Organism: Arcobacter acticola. Proteins placed by automatic annotation (unreviewed entries).

Other members. Genes: acpP (AACT_2662, A0A6M8EHT5)

Pathway: KDO(2)-lipid A biosynthesis (glycolipid biosynthesis) in Arcobacter acticola.
